Organism: Rattus norvegicus (translated from human by orthology)

Regulation collected from pathway and interaction resources:
- A0A8I5ZPI7 activates [this gene product] [ACSN, Wang; PMID 10385618, 10498883, 12006580, 9736735]
- A0A8I6A6S0 activates [this gene product] [ACSN, Wang; PMID 10385618, 10498883, 12006580, 9736735]
- A6K295 activates [this gene product] [ACSN, Wang; PMID 10385618, 10498883, 12006580, 9736735]
- Ccnd1 activates [this gene product] [ACSN, Wang; PMID 10385618, 10498883, 12006580, 9736735]
- Ccnd3 activates [this gene product] [ACSN, Wang; PMID 10385618, 10498883, 12006580, 9736735]
- A0A8I6A306 activates [this gene product] [BioGRID, SPIKE; PMID 18004385, 19218236]
- A0A8I6G5V3 inhibits [this gene product] [SIGNOR; PMID 23376847]
- Ccar2 inhibits [this gene product] [SIGNOR; PMID 26158765]
- Cdk2 acts on [this gene product] [PhosphoSite, REACH, RLIMS-P, Sparser, iPTMnet; PMID 24728993]
- Paf1 (RNA polymerase II-associated factor 1 homolog) activates [this gene product] [SPIKE; PMID 19906718]
- A0A0G2JSI8 regulates transcription of [this gene product] [HTRIdb; PMID 20610535]
- Foxp3 regulates transcription of [this gene product] [HTRIdb; PMID 20554955]
- Transcription factors without a cited paper, each regulates transcription of [this gene product]: E2f4 [ARACNe-GTEx, PAZAR, ReMap, RegNetwork, TRED, DoRothEA confidence A]
- Binding partners, no direction known: A0JPM8 [HINT, HuRI, IntAct; PMID 33961781, 32296183]; A6KCZ8 [HINT, HPRD, HuRI, IntAct, Lit-BM-17, SPIKE; PMID 12565857, 12711603, 20562864, 25931448, 33961781, 16189514, 32296183, 32814053, 27705803]; A6KID6 [HINT, HPRD, SPIKE; PMID 11788710, 12711603, 17145710]; Bcl11b [HPRD, SPIKE; PMID 17245431]; Cbx1 [HINT, HPRD, HuRI, IntAct; PMID 33961781, 10202156, 11242053, 32296183]; Cbx4 [HINT, Lit-BM-17; PMID 12101246, 22078878]; Hdac1 [HINT, HPRD, SPIKE; PMID 11788710, 12711603, 10873456, 17145710]; Hook2 [HuRI, IntAct; PMID 21516116, 25416956]; Lzts2 [HuRI, IntAct; PMID 25416956, 32296183]; Mbd1 [HPRD, SPIKE; PMID 12711603, 16713569]; Rb1 [HPRD, SPIKE; PMID 11484059, 11533237, 16189514]; Rbbp4 [HPRD, SPIKE; PMID 11788710, 16189514]; Rrp8 [HPRD, SPIKE; PMID 18485871]

Target: A0A8I6A0U8
Identifier: A0A8I6A0U8